MapMan bin: Redox homeostasis > glutathione-based redox regulation > glutathione biosynthesis > glutathione synthetase (GS)
Species: Brachypodium distachyon
Database: MapMan bin assignment (PLAZA 5.0)
Identifier: 10.3.1.2
Parent bin: Redox homeostasis > glutathione-based redox regulation > glutathione biosynthesis

Genes assigned to this bin (3):
- LOC100833508 (glutathione synthetase, chloroplastic)
- LOC100837821 (glutathione synthetase, chloroplastic)
- LOC100840147 (glutathione synthetase, chloroplastic)
